L-homocysteine biosynthesis in Roseobacter cerasinus

Class: Amino-acid biosynthesis. Proteins placed by automatic annotation (unreviewed entries).

Sub-pathway: L-homocysteine from S-adenosyl-L-homocysteine
Step 1 of 1: adenosylhomocysteinase (EC 3.13.2.1). Genes: ahcY (So717_11360, A0A640VMB7)
  S-adenosyl-L-homocysteine + H2O = L-homocysteine + adenosine [RHEA:21708]
